Nicotinate and nicotinamide metabolism in unclassified Lachnospiraceae (metagenomic species pangenome msp_0563)
Subsystem of Gut microbiome atlas model msp_0563, a genome-scale metabolic model of unclassified Lachnospiraceae (metagenomic species pangenome msp_0563). It holds 13 reactions.
The model file names no subsystems; reactions are grouped by the subsystem or pathway that their identifiers have in BiGG, VMH, KEGG or MetaCyc, so a group may be only a fragment of its pathway.

1. NAD+ phosphohydrolase, EC 3.6.1.22, 3.6.1.9
   H2O + NAD -> AMP + Nicotinamide ribonucleotide  (cytosol)

2. ATP:nicotinamide-nucleotide adenylyltransferase, EC 2.7.7.1, 2.7.7.18
   ATP + Nicotinamide ribonucleotide <-> NAD + PPi  (cytosol)

3. Nicotinamide-D-ribonucleotide amidohydrolase, EC 3.5.1.42
   H2O + Nicotinamide ribonucleotide -> NH3 + Nicotinate ribonucleotide  (cytosol)

4. Nicotinate D-ribonucleotide:pyrophosphate phosphoribosyltransferase, EC 2.4.2.11
   PPi + Nicotinate ribonucleotide <-> H+ + PRPP + Niacin  (cytosol)

5. Nicotinate D-ribonucleoside:orthophosphate ribosyltransferase, EC 2.4.2.1
   Phosphate + Nicotinate D-ribonucleoside <-> Niacin + Ribose 1-phosphate  (cytosol)

6. N-Ribosylnicotinamide:orthophosphate ribosyltransferase, EC 2.4.2.1
   Phosphate + N-Ribosylnicotinamide <-> Nicotinamide + Ribose 1-phosphate  (cytosol)

7. ATP:nicotinamide-nucleotide adenylyltransferase, EC 2.7.7.1, 2.7.7.18
   ATP + Nicotinate ribonucleotide <-> PPi + Deamido-NAD  (cytosol)

8. Deamido-NAD+:L-glutamine amido-ligase (AMP-forming), EC 6.3.5.1
   H2O + ATP + L-Glutamine + Deamido-NAD -> NAD + PPi + AMP + L-Glutamate  (cytosol)

9. Deamino-NAD+ nucleotidohydrolase, EC 3.6.1.9, 3.6.1.22
   H2O + Deamido-NAD -> AMP + Nicotinate ribonucleotide  (cytosol)

10. Nicotinate D-ribonucleotide phosphohydrolase, EC 3.1.3.5
   H2O + Nicotinate ribonucleotide -> Phosphate + H+ + Nicotinate D-ribonucleoside  (cytosol)

11. Nicotinamide ribonucleotide phosphohydrolase, EC 3.1.3.5
   H2O + Nicotinamide ribonucleotide -> Phosphate + H+ + N-Ribosylnicotinamide  (cytosol)

12. N-Ribosylnicotinamide ribohydrolase, EC 3.2.2.1
   H2O + N-Ribosylnicotinamide -> H+ + D-Ribose + Nicotinamide  (cytosol)

13. L-aspartate oxidase, EC 1.4.3.16
   O2 + L-Aspartate -> H2O2 + H+ + Iminoaspartate  (cytosol)